A KEGG organism pathway
Organism: Neoarius graeffei (lesser salmon catfish) (Eukaryotes > Animals > Fishes > Siluriformes)
Derived from the reference map by orthology, which does not show that the pathway is active here.

[Genes]
* pold1 (132868785): (RefSeq) DNA polymerase delta catalytic subunit [K02327; EC 2.7.7.7]
* pold2 (132892751): DNA polymerase delta subunit 2 [K02328]
* ssbp1 (132869545): single-strand DNA-binding protein [K03111]
* pold3 (132895436): DNA polymerase delta subunit 3 [K03504]
* pold4 (132888753): DNA polymerase delta subunit 4 [K03505]
* pcna (132873095): proliferating cell nuclear antigen [K04802]
* rpa1 (132901544): replication factor A1 [K07466]
* mlh1 (132889225): DNA mismatch repair protein MLH1 [K08734]
* msh2 (132898528): DNA mismatch repair protein MSH2 [K08735]
* msh3 (132872262): DNA mismatch repair protein MSH3 [K08736]
* msh6 (132889132): DNA mismatch repair protein MSH6 [K08737]
* mlh3 (132896580): DNA mismatch repair protein MLH3 [K08739]
* 132870863: replication factor A2 [K10739]
* rpa2 (132886929): replication factor A2 [K10739]
* rpa3 (132870770): replication factor A3 [K10740]
* exo1 (132893735): exonuclease 1 [K10746; EC 3.1.-.-]
* lig1 (132871652): (RefSeq) DNA ligase 1 isoform X1 [K10747; EC 6.5.1.1, 6.5.1.6, 6.5.1.7]
* rfc1 (132883199): replication factor C subunit 1 [K10754]
* rfc2 (132895486): replication factor C subunit 2/4 [K10755]
* rfc4 (132899174): replication factor C subunit 2/4 [K10755]
* rfc5 (132872537): replication factor C subunit 3/5 [K10756]
* rfc3 (132873032): replication factor C subunit 3/5 [K10756]
* pms2 (132898248): DNA mismatch repair protein PMS2 [K10858]

Name of this pathway: Mismatch repair - Neoarius graeffei (lesser salmon catfish)
KEGG pathway ngra03430
Class: Genetic Information Processing > Replication and repair
